One subsystem of EMBL GEMs Lactobacillus wasatchensis WDC04, a genome-scale metabolic model of Lactobacillus wasatchensis WDC04: 3 reactions.
The model file names no subsystems; reactions are grouped by the subsystem or pathway that their identifiers have in BiGG, VMH, KEGG or MetaCyc, so a group may be only a fragment of its pathway.

1. FAO11
   ATP + 8 Coenzyme A + 6 Flavin adenine dinucleotide oxidized + 7 H2O + Hexadecenoate (n-C16:1) + 7 Nicotinamide adenine dinucleotide → 8 Acetyl-CoA + AMP + 6 Flavin adenine dinucleotide reduced + 7 H+ + 7 Nicotinamide adenine dinucleotide - reduced + Diphosphate  (cytosol)

2. Fatty acid synthase  n C181
   4 H+ + Hexadecanoate (n-C16:0) + Malonyl-CoA + 3 Nicotinamide adenine dinucleotide phosphate - reduced + O2 → CO2 + Coenzyme A + 3 H2O + 3 Nicotinamide adenine dinucleotide phosphate + Octadecenoate (n-C18:1)  (cytosol)

3. PLCD
   H2O + Phosphatidyl 1D myo inositol → 1,2-Diacyl-sn-glycerol (dihexadecanoyl, n-C16:0) + H+ + 1D-myo-Inositol 1-phosphate  (cytosol)

Subsystem: Fatty Acid Metabolism